Exchange and demand reactions in Comamonas serinivorans DSM 26136
Subsystem of EMBL GEMs Comamonas serinivorans DSM 26136, a genome-scale metabolic model of Comamonas serinivorans DSM 26136. It holds 134 reactions.

Boundary reactions, extracellular space, both ways: D-Glucose; H2O; H+; 2-Phosphoglycolate; L-Leucine; 3-Oxoadipate; L-alanine-D-glutamate-meso-2,6-diaminoheptanedioate; 4-Hydroxybenzoate; L-Alanine; Chloride; 5-Dehydro-D-gluconate; 4-Aminobutanoate; Acetaldehyde; Acetate; Phosphate; Ammonium; Adenine; Acetamide; L-Asparagine; L-Glutamine; L-Threonine; L-Arginine; Allantoin; Cys-Gly; D Arabinose; Fe3+; L-Lysine; Ornithine; L-Phenylalanine; Arsenite; Arsenate; Potassium; L-Proline; Methanol; Butanol; Butanesulfonate; Butyrate (n-C4:0); Benzyl alcohol; Benzoate; Calcium; 1,5-Diaminopentane; Choline sulfate; Citrate; Magnesium; Mn2+; Co2+; Zinc; Succinate; Formate; Cold adapted KDO(2)-lipid (A); Oxalate; CO2; Cu2+; Cu+; O2; L-Cystathionine; L-Glutamate; Diacetyl; Decanoate (n-C10:0); D-Lactate; Deoxyribose; Phosphoethanolamine KDO(2)-lipid (A); D-Galacturonate; Ethanesulfonate; Ethanol; H2; Fe2+; Enterochelin; Formamide; Folate; D-Fructose; D-Glucose 1-phosphate; Galactitol; Reduced glutathione; D-Gluconate; D-Glucuronate; Glycine betaine; Glycerol; Oxidized glutathione; Hydrogen peroxide; Guanine; Hydrogen sulfide; 3-hydroxycinnamic acid; Hexanesulfonate; 4-Hydroxyphenylacetate; 3-(3-hydroxy-phenyl)propionate; Hypoxanthine; Hexanoate (n-C6:0); Taurine; Indole 3 acetaldehyde; L-Idonate; L-Isoleucine; Isethionic acid; KDO(2)-lipid IV(A); D-Malate; D-Mannose 1-phosphate; L-Methionine; Molybdate; Methanesulfonate; Nitrite; Nitrate; Nitric oxide; Undecaprenyl diphosphate galactose-rhamnose-mannose-abequose-acetyl; Octanoate (n-C8:0); Phenylacetaldehyde; Phenylacetic acid; Phthiocerol dimycocerosate A (Mtb); (R)-Pantothenate; L-Prolinylglycine; Putrescine; Pyruvate; Sulfate; L-Tyrosine; L-Valine; Ribitol; Spermidine; D-Sorbitol; Shikimate; Sulfite; Sulfur; Sulfoacetate; Toluene; Thiosulfate; Uracil; Xanthine; Xanthosine; L-Xylulose.

Boundary reactions, cytosol, leaves the system: 2-Octaprenyl-6-hydroxyphenol; 4-Hydroxy-benzyl alcohol; 5'-deoxyribose; Bis-molybdopterin guanine dinucleotide; Heme O; Lipoate (protein bound); Siroheme.